Protein lipoylation via endogenous pathway in Bacteroides xylanisolvens

Class: Protein modification. Proteins placed by automatic annotation (unreviewed entries).

Sub-pathway: protein N(6)-(lipoyl)lysine from octanoyl-[acyl-carrier-protein]
Step 1 of 2: lipoyl(octanoyl) transferase (EC 2.3.1.181). Genes: lipB (GA574_21520, A0A7J5NX58)
  octanoyl-[ACP] + L-lysyl-[protein] = N(6)-octanoyl-L-lysyl-[protein] + holo-[ACP] + H(+) [RHEA:17665]
Step 2 of 2: lipoyl synthase (EC 2.8.1.8). Genes: lipA (GA574_12045, A0A7J5P2S8)
  [[Fe-S] cluster scaffold protein carrying a second [4Fe-4S](2+) cluster] + N(6)-octanoyl-L-lysyl-[protein] + 2 oxidized [2Fe-2S]-[ferredoxin] + 2 S-adenosyl-L-methionine + 4 H(+) = [[Fe-S] cluster scaffold protein] + N(6)-[(R)-dihydrolipoyl]-L-lysyl-[protein] + 4 Fe(3+) + 2 hydrogen sulfide + 2 5'-deoxyadenosine + 2 L-methionine + 2 reduced [2Fe-2S]-[ferredoxin] [RHEA:16585]
